# Cysteine and methionine metabolism - Bartonella harrusi
KEGG pathway bhar00270
Organism: Bartonella harrusi (Prokaryotes > Bacteria > Alphaproteobacteria > Bartonella)
Projected from a reference pathway through KEGG orthologs, so not all of it need apply to this organism.
Only part of this genome's gene assignments is listed here.
Class: Metabolism > Amino acid metabolism

Methionine degradation (module M00035, partly present):
1. L-Methionine => S-Adenosyl-L-methionine. Orthophosphate + Diphosphate + S-Adenosyl-L-methionine <=> ATP + L-Methionine + H2O (R00177, EC 2.5.1.6). Catalysed by S-adenosylmethionine synthetase: metK (NMK50_00725).
2. S-Adenosyl-L-methionine => S-Adenosyl-L-homocysteine. Reaction R04858.
3. S-Adenosyl-L-homocysteine => L-Homocysteine. S-Adenosyl-L-homocysteine + H2O <=> Adenosine + L-Homocysteine (R00192, EC 3.13.2.1). Catalysed by adenosylhomocysteinase: ahcY (NMK50_09955).
4. L-Serine + L-Homocysteine => L-Cystathionine. Reaction R01290.

Further reactions:
  5'-Methylthioadenosine => S-Methyl-5-thio-D-ribose 1-phosphate. 5'-Methylthioadenosine + Orthophosphate <=> Adenine + S-Methyl-5-thio-D-ribose 1-phosphate (R01402, EC 2.4.2.28). Catalysed by purine-nucleoside/S-methyl-5'-thioadenosine phosphorylase / adenosine deaminase: pgeF (NMK50_06890).
  L-Serine => Dehydroalanine. L-Serine <=> Dehydroalanine + H2O (R00590, EC 4.3.1.17). Catalysed by L-serine dehydratase: NMK50_02080.
  (2R)-3-Sulfolactate <=> 3-Sulfopyruvate. (2R)-3-Sulfolactate + NAD+ <=> 3-Sulfopyruvate + NADH + H+ (R07136, EC 1.1.1.37). Catalysed by malate dehydrogenase: mdh (NMK50_09735).
